Organism: Tetrasphaera HKS02, genome GCF_009707485.1 (Actinomycetota); 10 of 11 orthologous groups of one pathway present.

- PrsA, Phosphoribosylpyrophosphate synthetase (COG0462; EC 2.7.6.1): GKE56_RS04640 (WP_154683543.1, 329 aa), GKE56_RS15930 (WP_304650403.1, 326 aa)
- HisG, ATP phosphoribosyltransferase (COG0040; EC 2.4.2.17): GKE56_RS03575 (WP_154683382.1, 281 aa)
- HisI2, Phosphoribosyl-ATP pyrophosphohydrolase (COG0140; EC 3.6.1.31): GKE56_RS03570 (WP_154683381.1, 87 aa)
- HisI1, Phosphoribosyl-AMP cyclohydrolase (COG0139; EC 3.5.4.19): GKE56_RS03620 (WP_154683387.1, 121 aa)
- HisA, Phosphoribosylformimino-5-aminoimidazole carboxamide ribonucleotide (ProFAR) isomerase (COG0106; EC 5.3.1.16): GKE56_RS03120 (WP_154683314.1, 245 aa)
- HisF, Imidazole glycerol-phosphate, synthase subunit (COG0107; EC 4.3.2.10): GKE56_RS03600 (WP_154683385.1, 256 aa)
- HisH, Imidazole glycerol-phosphate synthase, glutamine amidotransferase subunit (COG0118; EC 4.3.2.10): GKE56_RS03115 (WP_154683313.1, 212 aa)
- HisB2, Imidazole glycerol-phosphate dehydratase (COG0131; EC 4.2.1.19): GKE56_RS03105 (WP_154683311.1, 204 aa)
- HIS2, Histidinol phosphatase, PHP family (COG1387; EC 3.1.3.15): GKE56_RS13930 (WP_154685040.1, 349 aa)
- HisD, Histidinol dehydrogenase (COG0141; EC 1.1.1.23): GKE56_RS03095 (WP_154683309.1, 460 aa)
Not found in this genome: HisB1/GmhB (COG0241)

Pathway or system: Histidine biosynthesis.
